Protein export - Bacillus aerius
KEGG pathway baei03060
Organism: Bacillus aerius (Prokaryotes > Bacteria > Bacilli > Bacillus)
Genes are placed on KEGG's reference pathway by orthology. The organism may not use every step.
Class: Genetic Information Processing > Folding, sorting and degradation

Genes:
* secY (RE735_18270): preprotein translocase subunit SecY [K03076]
* secE (RE735_18450): preprotein translocase subunit SecE [K03073]
* secG (RE735_03865): preprotein translocase subunit SecG [K03075]
* secDF (RE735_07450): protein translocase subunit SecDF [K12257]
* yajC (RE735_07425): preprotein translocase subunit YajC [K03210]
* spoIIIJ (RE735_00565): YidC family membrane integrase SpoIIIJ [K03217]
* RE735_09065: membrane protein insertase YidC [K03217]
* secA (RE735_03235): preprotein translocase subunit SecA [K03070; EC 7.4.2.8]
* ffh (RE735_11855): signal recognition particle protein [K03106; EC 3.6.5.4]
* ffs (RE735_00365): signal recognition particle sRNA large type [K01983]
* ftsY (RE735_11865): signal recognition particle-docking protein FtsY [K03110]
* RE735_16320: twin-arginine translocase TatA/TatE family subunit [K03116]
* tatC (RE735_16315): twin-arginine translocase subunit TatC [K03118]
* lepB (RE735_12655): signal peptidase I [K03100; EC 3.4.21.89]
* lepB (RE735_14305): signal peptidase I [K03100; EC 3.4.21.89]
* lepB (RE735_15030): signal peptidase I [K03100; EC 3.4.21.89]
* lspA (RE735_12120): signal peptidase II [K03101; EC 3.4.23.36]
* RE735_08730: signal peptidase I [K13280; EC 3.4.21.89]
